L-phenylalanine biosynthesis in Frondihabitans australicus

Class: Amino-acid biosynthesis. Proteins placed by automatic annotation (unreviewed entries).

Sub-pathway: phenylpyruvate from prephenate
Step 1 of 1: prephenate dehydratase (EC 4.2.1.51). Genes: C8E83_3436 (A0A495IKK5)
  prephenate + H(+) = 3-phenylpyruvate + CO2 + H2O [RHEA:21648]
